Pathway: Amphetamine addiction - Bos mutus (wild yak)
KEGG pathway bom05031
Organism: Bos mutus (wild yak) (Eukaryotes > Animals > Mammals > Artiodactyla)
The steps and any description are KEGG's general ones. This genome's genes are matched to them by orthology.
Class: Human Diseases > Substance dependence

[Interactions and regulation (reference wiring, genes placed by orthology)]
* Dopamine activates DRD1.
* Amfetamine (INN) inhibits MAOA/MAOB.
* PRKCA/PRKCB/PRKCG activates SLC6A3.
* SLC6A3 binds STX1A.
* L-Glutamate activates GRIN1 group (GRIN1, GRIN2A, GRIN2B, GRIN2C, GRIN2D, GRIN3A, GRIN3B) and GRIA1 group (GRIA1, GRIA2, GRIA3, GRIA4).
* Calcium cation binds CALM2 group (CALM2, CALML3, CALM1, CALM3, CALML4, CALML6, 102265605 [CALM], 102266295 [CALM], 102271961 [CALM], 102280361 [CALM], 102287375 [CALM]).
* CALM2 group activates CAMK2A group (CAMK2A, CAMK2G, CAMK2D, CAMK2B, CAMK4).
* CAMK2A group activates CREB1 group (CREB1, ATF2, ATF4, CREB3L2, CREB3L1, CREB3L3, CREB3, CREB3L4, CREB5, ATF6B).
* CREB1 group induces expression of PDYN, ARC and FOS.
* Amfetamine (INN) activates TH.
* Amfetamine (INN) activates CAMK2G group (CAMK2A, CAMK2G, CAMK2D, CAMK2B).
* CAMK2G group activates SLC6A3.
* DRD1 activates 102266153 [GNAS]/102286123 [GNAS].
* 102266153 [GNAS]/102286123 [GNAS] activates ADCY5.
* ADCY5 activates 3',5'-Cyclic AMP.
* 3',5'-Cyclic AMP activates PRKACB/PRKACA.
* PRKACB/PRKACA activates GRIA1 group, GRIN1 group and CACNA1C/CACNA1D by phosphorylation.
* PPP1R1B inhibits PPP1CB/PPP1CA/PPP1CC.
* PPP1CB/PPP1CA/PPP1CC inhibits CREB1 group by dephosphorylation.
* CALM2 group activates PPP3CA group (PPP3CA, PPP3CB, PPP3CC, PPP3R1, PPP3R2).
* CREB1 group induces expression of FOSB.
* FOSB binds JUN, SIRT1 and HDAC1/HDAC2.
* FOSB represses expression of FOS.
* SIRT1 represses expression of FOS.
* HDAC1/HDAC2 represses expression of FOS.

[Genes]
* MAOA (102278212): monoamine oxidase A [K00274; EC 1.4.3.4]
* MAOB (102278499): monoamine oxidase B [K00274; EC 1.4.3.4]
* TH (102274970): tyrosine hydroxylase [K00501; EC 1.14.16.2]
* DDC (102287020): dopa decarboxylase [K01593; EC 4.1.1.28, 4.1.1.105]
* 102265605: calmodulin-alpha [K02183]
* 102266295: calmodulin [K02183]
* CALM2 (102268061): calmodulin-2 isoform X2 [K02183]
* CALML3 (102269657): calmodulin-like protein 3 [K02183]
* 102271961: calmodulin-2/4-like [K02183]
* 102280361: calmodulin-alpha [K02183]
* CALM1 (102281667): calmodulin-1 isoform X1 [K02183]
* CALM3 (102282476): calmodulin-3 [K02183]
* CALML4 (102284406): calmodulin-like protein 4 [K02183]
* CALML6 (102285968): LOW QUALITY PROTEIN: calmodulin-like protein 6 [K02183]
* 102287375: calmodulin [K02183]
* PRKCA (102278724): protein kinase C alpha type isoform X1 [K02677; EC 2.7.11.13]
* DRD1 (102277347): D(1A) dopamine receptor [K04144]
* PRKACB (102269124): cAMP-dependent protein kinase catalytic subunit beta isoform X1 [K04345; EC 2.7.11.11]
* PRKACA (102281757): LOW QUALITY PROTEIN: cAMP-dependent protein kinase catalytic subunit alpha [K04345; EC 2.7.11.11]
* PPP3CA (102266749): protein phosphatase 3 catalytic subunit alpha isoform X1 [K04348; EC 3.1.3.16]
* PPP3CB (102275863): serine/threonine-protein phosphatase 2B catalytic subunit beta isoform isoform X1 [K04348; EC 3.1.3.16]
* PPP3CC (102286752): serine/threonine-protein phosphatase 2B catalytic subunit gamma isoform isoform X2 [K04348; EC 3.1.3.16]
* ATF4 (102267423): cyclic AMP-dependent transcription factor ATF-4 [K04374]
* FOS (102275053): protein c-Fos [K04379]
* JUN (102267895): transcription factor Jun [K04448]
* ATF2 (102283891): cyclic AMP-dependent transcription factor ATF-2 isoform X1 [K04450]
* CAMK2A (102271451): calcium/calmodulin-dependent protein kinase type II subunit alpha [K04515; EC 2.7.11.17]
* CAMK2G (102279381): calcium/calmodulin-dependent protein kinase type II subunit gamma isoform X1 [K04515; EC 2.7.11.17]
* CAMK2D (102280002): calcium/calmodulin-dependent protein kinase type II subunit delta isoform X1 [K04515; EC 2.7.11.17]
* CAMK2B (102281822): calcium/calmodulin-dependent protein kinase type II subunit beta isoform X1 [K04515; EC 2.7.11.17]
* STX1A (102287982): syntaxin 1A [K04560]
* 102266153: guanine nucleotide-binding protein G(s) subunit alpha isoforms XLas [K04632]
* 102286123: neuroendocrine secretory protein 55 [K04632]
* CACNA1C (102277590): voltage-dependent L-type calcium channel subunit alpha-1C isoform X1 [K04850]
* CACNA1D (102271623): voltage-dependent L-type calcium channel subunit alpha-1D isoform X5 [K04851]
* SLC6A3 (102268138): solute carrier family 6 member 3 [K05036]
* GRIA1 (102268808): glutamate ionotropic receptor AMPA type subunit 1 [K05197]
* GRIA2 (102281980): glutamate ionotropic receptor AMPA type subunit 2 [K05198]
* GRIA3 (102274060): glutamate ionotropic receptor AMPA type subunit 3 [K05199]
* GRIA4 (102281705): glutamate ionotropic receptor AMPA type subunit 4 [K05200]
* GRIN1 (102276953): glutamate receptor ionotropic, NMDA 1 isoform X1 [K05208]
* GRIN2A (102283831): glutamate receptor ionotropic, NMDA 2A isoform X1 [K05209]
* GRIN2B (102273574): glutamate receptor ionotropic, NMDA 2B [K05210]
* GRIN2C (102272710): LOW QUALITY PROTEIN: glutamate receptor ionotropic, NMDA 2C [K05211]
* GRIN2D (102266852): glutamate receptor ionotropic, NMDA 2D [K05212]
* GRIN3A (102278016): glutamate receptor ionotropic, NMDA 3A [K05213]
* GRIN3B (102284948): LOW QUALITY PROTEIN: glutamate receptor ionotropic, NMDA 3B [K05214]
* CAMK4 (102264521): calcium/calmodulin-dependent protein kinase type IV isoform X1 [K05869; EC 2.7.11.17]
* CREB1 (102281756): cyclic AMP-responsive element-binding protein 1 isoform X1 [K05870]
* HDAC1 (102265183): histone deacetylase 1 isoform X1 [K06067; EC 3.5.1.98]
* HDAC2 (102279602): histone deacetylase 2 [K06067; EC 3.5.1.98]
* PPP3R1 (102272271): calcineurin subunit B type 1 [K06268]
* PPP3R2 (102277736): calcineurin subunit B type 2 [K06268]
* PPP1CB (102266876): serine/threonine-protein phosphatase PP1-beta catalytic subunit [K06269; EC 3.1.3.16]
* PPP1CA (102270793): serine/threonine-protein phosphatase PP1-alpha catalytic subunit [K06269; EC 3.1.3.16]
* PPP1CC (102275429): serine/threonine-protein phosphatase PP1-gamma catalytic subunit [K06269; EC 3.1.3.16]
* ADCY5 (102276460): adenylate cyclase type 5 [K08045; EC 4.6.1.1]
* SLC18A2 (102271632): solute carrier family 18 member A2 [K08155]
* SLC18A1 (102274678): chromaffin granule amine transporter [K08155]
* FOSB (102280223): protein FosB [K09029]
* CREB5 (102275204): cyclic AMP-responsive element-binding protein 5 isoform X1 [K09047]
* CREB3L2 (102264680): cyclic AMP-responsive element-binding protein 3-like protein 2 isoform X2 [K09048]
* CREB3L1 (102268154): cyclic AMP-responsive element-binding protein 3-like protein 1 [K09048]
* CREB3L3 (102271999): cyclic AMP-responsive element-binding protein 3-like protein 3 isoform X1 [K09048]
* CREB3 (102277321): cyclic AMP-responsive element-binding protein 3 [K09048]
* CREB3L4 (102281505): cyclic AMP-responsive element-binding protein 3-like protein 4 isoform X1 [K09048]
* ATF6B (102288212): cyclic AMP-dependent transcription factor ATF-6 beta isoform X4 [K09049]
* SIRT1 (102276604): sirtuin 1 [K11411; EC 2.3.1.286]
* PPP1R1B (102266182): protein phosphatase 1 regulatory inhibitor subunit 1B [K15494]
* PDYN (102284537): prodynorphin [K15840]
* ARC (102267302): activity-regulated cytoskeleton-associated protein [K15867]
* PRKCB (102274116): protein kinase C beta type isoform X1 [K19662; EC 2.7.11.13]
* PRKCG (102265831): protein kinase C gamma type [K19663; EC 2.7.11.13]
